Organism: Aquilegia oxysepala
Source: MapMan bin assignment (PLAZA 5.0)

Subgroup 1 (78):
Aqoxy5G02718, Aqoxy1G01325, Aqoxy1G01119, Aqoxy3G03430, Aqoxy5G03574, Aqoxy6G02870, Aqoxy3G02808, Aqoxy1G01375, Aqoxy7G00232, Aqoxy1G02100, Aqoxy2G01572, Aqoxy7G00365, Aqoxy7G04024, Aqoxy3G02265, Aqoxy1G00771, Aqoxy3G03700, Aqoxy5G01144, Aqoxy2G03645, Aqoxy4G03016, Aqoxy3G03461, Aqoxy7G01071, Aqoxy3G02956, Aqoxy2G00935, Aqoxy3G02915, Aqoxy5G03573,
Aqoxy2G02420, Aqoxy3G00836, Aqoxy5G03786, Aqoxy1G03180, Aqoxy1G01326, Aqoxy6G00778, Aqoxy2G00122, Aqoxy6G01342, Aqoxy6G02805, Aqoxy5G00245, Aqoxy2G00034, Aqoxy4G02897, Aqoxy4G02280, Aqoxy6G02777, Aqoxy5G02667, Aqoxy4G02071, Aqoxy2G01744, Aqoxy7G00683, Aqoxy1G00015, Aqoxy1G00458, Aqoxy1G01142, Aqoxy1G01482, Aqoxy1G03916, Aqoxy1G00461, Aqoxy4G02465,
Aqoxy7G01611, Aqoxy6G01347, Aqoxy2G02799, Aqoxy3G03378, Aqoxy7G01350, Aqoxy2G03588, Aqoxy4G02636, Aqoxy2G00319, Aqoxy1G03006, Aqoxy3G01058, Aqoxy5G03821, Aqoxy128s007, Aqoxy3G00266, Aqoxy6G02193, Aqoxy2G02129, Aqoxy7G03135, Aqoxy5G02229, Aqoxy7G01408, Aqoxy5G00116, Aqoxy3G01033, Aqoxy2G02632, Aqoxy3G02661, Aqoxy3G00140, Aqoxy2G00012, Aqoxy3G04053,
Aqoxy1G04091, Aqoxy3G03326, Aqoxy7G00391

Subgroup 2 (34):
Aqoxy1G00134, Aqoxy1G00697, Aqoxy1G03683, Aqoxy1G04056, Aqoxy2G00875, Aqoxy2G00981, Aqoxy2G01072, Aqoxy2G02511, Aqoxy3G00396, Aqoxy3G00853, Aqoxy3G02523, Aqoxy3G02709, Aqoxy3G02813, Aqoxy3G03173, Aqoxy3G04123, Aqoxy3G04308, Aqoxy440s001, Aqoxy4G02726, Aqoxy5G01378, Aqoxy5G01379, Aqoxy5G01602, Aqoxy5G01624, Aqoxy5G03030, Aqoxy5G04173, Aqoxy6G00407,
Aqoxy6G01119, Aqoxy6G01130, Aqoxy6G01456, Aqoxy6G01557, Aqoxy7G00138, Aqoxy7G00139, Aqoxy7G00873, Aqoxy7G01249, Aqoxy7G01423

Subgroup 3 (27):
Aqoxy1G00108, Aqoxy1G00166, Aqoxy1G01369, Aqoxy1G03786, Aqoxy1G04112, Aqoxy2G00809, Aqoxy2G00876, Aqoxy2G03729, Aqoxy2G03875, Aqoxy3G00358, Aqoxy3G02059, Aqoxy3G02188, Aqoxy3G02450, Aqoxy3G02502, Aqoxy3G03418, Aqoxy3G03925, Aqoxy3G04041, Aqoxy3G04164, Aqoxy4G00629, Aqoxy4G02335, Aqoxy4G02336, Aqoxy4G02762, Aqoxy5G00159, Aqoxy6G00891, Aqoxy6G00938,
Aqoxy7G01947, Aqoxy7G03259

Subgroup 4 (4):
Aqoxy7G00001_Aqoxy7G00002, Aqoxy7G00188, Aqoxy3G04123, Aqoxy4G03168

MapMan bin: RNA biosynthesis > transcriptional regulation > MYB  transcription factor superfamily
Identifier: 15.5.2
Parent bin: RNA biosynthesis > transcriptional regulation
Child terms with annotated genes: RNA biosynthesis > transcriptional regulation > MYB  transcription factor superfamily > transcription factor (MYB) (78); RNA biosynthesis > transcriptional regulation > MYB  transcription factor superfamily > transcription factor (MYB-related) (34); RNA biosynthesis > transcriptional regulation > MYB  transcription factor superfamily > transcription factor (GARP) (27); RNA biosynthesis > transcriptional regulation > MYB  transcription factor superfamily > transcription factor (REVEILLE) (4)
